EMBL GEMs Polynucleobacter duraquae MWH MoK4: Pentose phosphate pathway
Organism: Polynucleobacter duraquae MWH MoK4
7 reactions and 6 genes.
The model file names no subsystems; reactions are grouped by the subsystem or pathway that their identifiers have in BiGG, VMH, KEGG or MetaCyc, so a group may be only a fragment of its pathway.

1. Sedoheptulose 1,7-bisphosphate D-glyceraldehyde-3-phosphate-lyase (FBA3), EC 4.1.2.13
   Sedoheptulose 1,7-bisphosphate <-> Dihydroxyacetone phosphate + D-Erythrose 4-phosphate  (cytosol)
   Genes: WP_046330792.1

2. Transaldolase (TALA), EC 2.2.1.2
   Glyceraldehyde 3-phosphate + Sedoheptulose 7-phosphate <-> D-Erythrose 4-phosphate + D-Fructose 6-phosphate  (cytosol)
   Genes: WP_046330273.1

3. Transketolase (TKT2), EC 2.2.1.1
   D-Erythrose 4-phosphate + D-Xylulose 5-phosphate <-> D-Fructose 6-phosphate + Glyceraldehyde 3-phosphate  (cytosol)
   Genes: WP_046331050.1

4. Transketolase (TKT1), EC 2.2.1.1
   Alpha-D-Ribose 5-phosphate + D-Xylulose 5-phosphate <-> Glyceraldehyde 3-phosphate + Sedoheptulose 7-phosphate  (cytosol)
   Genes: WP_046331050.1

5. Glucose 6 phosphate isomerase (G6PI), EC 5.3.1.9
   D-Glucose 6-phosphate <-> Beta D glucose 6 phosphate  (cytosol)
   Genes: WP_046329909.1

6. Ribose-5-phosphate isomerase (RPI), EC 5.3.1.6
   Alpha-D-Ribose 5-phosphate <-> D-Ribulose 5-phosphate  (cytosol)
   Genes: WP_046330272.1

7. Ribulose 5-phosphate 3-epimerase (RPE), EC 5.1.3.1
   D-Ribulose 5-phosphate <-> D-Xylulose 5-phosphate  (cytosol)
   Genes: WP_046329447.1